Ubiquinone and other terpenoid-quinone biosynthesis - Thalassococcus sp. S3
KEGG pathway thaa00130
Organism: Thalassococcus sp. S3 (Prokaryotes > Bacteria > Alphaproteobacteria > Thalassococcus)
The steps and any description are KEGG's general ones. This genome's genes are matched to them by orthology.
Class: Metabolism > Metabolism of cofactors and vitamins

Ubiquinone (UQ), also called coenzyme Q, and plastoquinone (PQ) are electron carriers in oxidative phosphorylation and photosynthesis, respectively. The quinoid nucleus of ubiquinone is derived from the shikimate pathway; 4-hydroxybenzoate is directly formed from chorismate in bacteria, while it can be formed from either chorismate or tyrosine in yeast. The following biosynthesis of terpenoid moiety involves reactions of prenylation, decarboxylation, and three hydroxylations alternating with three methylations. The order of these reactions are somewhat different between bacteria and yeast. Phylloquinone (vitamin K1), menaquinone (vitamin K2), and tocopherol (vitamin E) are fat-soluble vitamins. Phylloquinone is a compound present in all photosynthetic plants serving as a cofactor for photosystem I-mediated electron transport. Menaquinone is an obligatory component of the electron-transfer pathway in bacteria.

[Ubiquinone biosynthesis, prokaryotes, chorismate (+ polyprenyl-PP) => ubiquinol (module M00117, partly present)]
(1) Chorismate <=> 4-Hydroxybenzoate. Reaction R01302. No gene is listed for this step.
(2) 4-Hydroxybenzoate + all-trans-Polyprenyl diphosphate => 4-Hydroxy-3-polyprenylbenzoate. all-trans-Polyprenyl diphosphate + 4-Hydroxybenzoate <=> 4-Hydroxy-3-polyprenylbenzoate + Diphosphate (R05000, EC 2.5.1.39). Catalysed by 4-hydroxybenzoate polyprenyltransferase: CFI11_20455.
(3) 4-Hydroxy-3-polyprenylbenzoate => 2-Polyprenylphenol. Reaction R04985. No gene is listed for this step.
(4) 2-Polyprenylphenol => 2-Polyprenyl-6-hydroxyphenol. Reaction R08768. No gene is listed for this step.
(5) 2-Polyprenyl-6-hydroxyphenol => 2-Polyprenyl-6-methoxyphenol. 2-Polyprenyl-6-hydroxyphenol + S-Adenosyl-L-methionine <=> 2-Polyprenyl-6-methoxyphenol + S-Adenosyl-L-homocysteine (R08769, EC 2.1.1.222). Catalysed by 2-polyprenyl-6-hydroxyphenyl methylase / 3-demethylubiquinone-9 3-methyltransferase: CFI11_23260.
(6) 2-Polyprenyl-6-methoxyphenol => 2-Methoxy-6-all-trans-polyprenyl-1,4-benzoquinol. 2-Polyprenyl-6-methoxyphenol + Oxygen <=> 2-Methoxy-6-all-trans-polyprenyl-1,4-benzoquinol + H2O (R12658, EC 1.14.13.-). Catalysed by 2-octaprenyl-6-methoxyphenol hydroxylase: CFI11_14245, CFI11_21585.
(7) 2-Methoxy-6-all-trans-polyprenyl-1,4-benzoquinol => 5-Methoxy-2-methyl-3-(all-trans-polyprenyl)benzene-1,4-diol. S-Adenosyl-L-methionine + 2-Methoxy-6-all-trans-polyprenyl-1,4-benzoquinol <=> S-Adenosyl-L-homocysteine + 5-Methoxy-2-methyl-3-(all-trans-polyprenyl)benzene-1,4-diol (R09737, EC 2.1.1.201). Catalysed by demethylmenaquinone methyltransferase / 2-methoxy-6-polyprenyl-1,4-benzoquinol methylase: CFI11_00990.
(8) 5-Methoxy-2-methyl-3-(all-trans-polyprenyl)benzene-1,4-diol => 3-Demethylubiquinol. Reaction R12067. No gene is listed for this step.
(9) 3-Demethylubiquinol => Ubiquinol. S-Adenosyl-L-methionine + 3-Demethylubiquinol <=> S-Adenosyl-L-homocysteine + Ubiquinol (R12657, EC 2.1.1.64). Catalysed by 2-polyprenyl-6-hydroxyphenyl methylase / 3-demethylubiquinone-9 3-methyltransferase: CFI11_23260.

[Further reactions]
Demethylmenaquinol => Menaquinol. Demethylmenaquinol + S-Adenosyl-L-methionine <=> Menaquinol + S-Adenosyl-L-homocysteine (R09736, EC 2.1.1.163). Catalysed by demethylmenaquinone methyltransferase / 2-methoxy-6-polyprenyl-1,4-benzoquinol methylase: CFI11_00990.
Phylloquinone => Phylloquinol. Phylloquinone + NADH + H+ <=> Phylloquinol + NAD+ (R03816, EC 1.6.5.2). Catalysed by NAD(P)H dehydrogenase (quinone): CFI11_05680.
Menaquinone => Menaquinol. Menaquinone + H+ + NADH <=> Menaquinol + NAD+ (R02964, EC 1.6.5.2). Catalysed by NAD(P)H dehydrogenase (quinone): CFI11_05680.
3-(4-Hydroxyphenyl)pyruvate => Homogentisate. 3-(4-Hydroxyphenyl)pyruvate + Oxygen <=> Homogentisate + CO2 (R02521, EC 1.13.11.27). Catalysed by 4-hydroxyphenylpyruvate dioxygenase: hppD (CFI11_14545).
4-Hydroxybenzoyl-CoA => 4-Hydroxybenzoate. 4-Hydroxybenzoyl-CoA + H2O <=> 4-Hydroxybenzoate + CoA (R01301, EC 3.1.2.23). Catalysed by 4-hydroxybenzoyl-CoA thioesterase: CFI11_04650.
2-Polyprenyl-6-methoxyphenol + Oxygen <=> 2-Polyprenyl-6-methoxy-1,4-benzoquinone + H2O (R08773, EC 1.14.13.-). Catalysed by 2-octaprenyl-6-methoxyphenol hydroxylase: CFI11_14245, CFI11_21585.
2-Polyprenyl-6-methoxy-1,4-benzoquinone + S-Adenosyl-L-methionine <=> 2-Polyprenyl-3-methyl-6-methoxy-1,4-benzoquinone + S-Adenosyl-L-homocysteine (R08774). Catalysed by demethylmenaquinone methyltransferase / 2-methoxy-6-polyprenyl-1,4-benzoquinol methylase: CFI11_00990.

[Compounds on the reference map, across all species]
L-Tyrosine; 4-Hydroxybenzoate; p-Coumaroyl-CoA; Chorismate; Geranyl diphosphate; Geranylgeranyl diphosphate; Ubiquinol; trans-Cinnamate; Homogentisate; 4-Coumarate; Menaquinone; Isochorismate; 3-(4-Hydroxyphenyl)pyruvate; Phylloquinone; alpha-Tocopherol; gamma-Tocopherol; 2-Succinylbenzoate; 4-Hydroxybenzoyl-CoA; 2-Succinylbenzoyl-CoA; Phylloquinol; 1,4-Dihydroxy-2-naphthoate; (R)-3-(4-Hydroxyphenyl)lactate; 4-(beta-D-Glucosyloxy)benzoate; all-trans-Nonaprenyl diphosphate; Phytyl diphosphate; 2-Polyprenylphenol; (1R,6R)-6-Hydroxy-2-succinylcyclohexa-2,4-diene-1-carboxylate; Menaquinol; all-trans-Polyprenyl diphosphate; 4-Hydroxy-3-polyprenylbenzoate; Vitamin K1 epoxide; Spirodilactone; Geranylhydroquinone; 2-Phytyl-1,4-naphthoquinone; delta-Tocopherol; beta-Tocopherol; alpha-Tocotrienol; beta-Tocotrienol; gamma-Tocotrienol; delta-Tocotrienol; 1,4-Dihydroxy-2-naphthoyl-CoA; 2-Methyl-6-phytylquinol; 2,3-Dimethyl-5-phytylquinol; 2-Succinyl-5-enolpyruvyl-6-hydroxy-3-cyclohexene-1-carboxylate; Plastoquinol-9; Futalosine; Dehypoxanthine futalosine; Cyclic dehypoxanthine futalosine; 1,4-Dihydroxy-6-naphthoate; Shikonin; 2-Polyprenyl-6-hydroxyphenol; 2-Polyprenyl-6-methoxyphenol; 3,4-Dihydroxy-5-polyprenylbenzoate; 3-Methoxy-4-hydroxy-5-polyprenylbenzoate; 2-Methyl-6-solanyl-1,4-benzoquinol; Geranyl-hydroxybenzoate; 3''-Hydroxy-geranylhydroquinone; Deoxyshikonin; Dihydroechinofuran; Dihydroshikonofuran; Demethylmenaquinol; 2-Methoxy-6-all-trans-polyprenyl-1,4-benzoquinol; 5-Methoxy-2-methyl-3-(all-trans-polyprenyl)benzene-1,4-diol; 2,3-Epoxymenaquinone; 6-Geranylgeranyl-2-methylbenzene-1,4-diol; 6-Geranylgeranyl-2,3-dimethylbenzene-1,4-diol; 3-[(1-Carboxyvinyl)oxy]benzoate; 6-Amino-6-deoxyfutalosine; Demethylphylloquinol; 3-Demethylubiquinol; 2-Carboxy-1,4-naphthoquinone

[Related pathways]
Oxidative phosphorylation; Phenylalanine, tyrosine and tryptophan biosynthesis; Terpenoid backbone biosynthesis
